Organism: Homo sapiens

Predicted complexes listed under this subunit:
1. PPP1R12B, [this subunit] [hu.MAP3]
2. CASQ2, CCDC8, [this subunit] [hu.MAP3]
3. CABP2, CABP1, [this subunit] [hu.MAP3]
4. CASQ2, FBXW8, TSNARE1, [this subunit] [hu.MAP]
5. CASQ2, ZFP91, TSNARE1, [this subunit] [hu.MAP]
6. CASQ2, CCDC8, ZBTB21, [this subunit] [hu.MAP3]
7. CASQ2, TSNARE1, ZBTB21, [this subunit] [hu.MAP]
8. CASQ2, TSNARE1, PRDM10, [this subunit] [hu.MAP]
9. CASQ2, TSNARE1, CCDC8, [this subunit] [hu.MAP3]
10. CASQ2, TSNARE1, EPB41L4B, [this subunit] [hu.MAP]

Subunit: ASB1